Protein translocation > chloroplast > thylakoid membrane Tat translocation system > component HCF106
Eucalyptus grandis, MapMan bin assignment (PLAZA 5.0)

Identifier: 23.1.6.3
Parent bin: Protein translocation > chloroplast > thylakoid membrane Tat translocation system

Genes assigned to this bin (1):
- LOC104424434 (sec-independent protein translocase protein TATB, chloroplastic)
